A KEGG organism pathway
Organism: Aquarana catesbeiana (American bullfrog) (Eukaryotes > Animals > Amphibians > Anura)
The steps and any description are KEGG's general ones. This genome's genes are matched to them by orthology.

Reaction sequence 1 (genes listed for only part of it)
1. GTP => Formamidopyrimidine nucleoside triphosphate. GTP + H2O <=> Formamidopyrimidine nucleoside triphosphate (R00428, EC 3.5.4.16). Catalysed by GTP cyclohydrolase IA: GCH1 (141117269), 141141618.
2. Formamidopyrimidine nucleoside triphosphate => 2,5-Diaminopyrimidine nucleoside triphosphate. Formamidopyrimidine nucleoside triphosphate + H2O <=> 2,5-Diaminopyrimidine nucleoside triphosphate + Formate (R05046, EC 3.5.4.16). Catalysed by GTP cyclohydrolase IA: GCH1, 141141618.
3. 2,5-Diaminopyrimidine nucleoside triphosphate <=> 2,5-Diamino-6-(5'-triphosphoryl-3',4'-trihydroxy-2'-oxopentyl)-amino-4-oxopyrimidine (R05048, EC 3.5.4.16). Catalysed by GTP cyclohydrolase IA: GCH1, 141141618.
4. 2,5-Diamino-6-(5'-triphosphoryl-3',4'-trihydroxy-2'-oxopentyl)-amino-4-oxopyrimidine => 7,8-Dihydroneopterin 3'-triphosphate. 7,8-Dihydroneopterin 3'-triphosphate + H2O <=> 2,5-Diamino-6-(5'-triphosphoryl-3',4'-trihydroxy-2'-oxopentyl)-amino-4-oxopyrimidine (R04639, EC 3.5.4.16). Catalysed by GTP cyclohydrolase IA: GCH1, 141141618.
5. 7,8-Dihydroneopterin 3'-triphosphate => 6-Pyruvoyltetrahydropterin. 7,8-Dihydroneopterin 3'-triphosphate <=> 6-Pyruvoyltetrahydropterin + Triphosphate (R04286, EC 4.2.3.12). Catalysed by 6-pyruvoyltetrahydropterin/6-carboxytetrahydropterin synthase: 141146827.
6. 6-Pyruvoyltetrahydropterin => Tetrahydrobiopterin. Reaction R08208. No gene is listed for this step.

Reaction sequence 2
1. GTP => (8S)-3',8-Cyclo-7,8-dihydroguanosine 5'-triphosphate. GTP + S-Adenosyl-L-methionine + Reduced acceptor <=> (8S)-3',8-Cyclo-7,8-dihydroguanosine 5'-triphosphate + 5'-Deoxyadenosine + L-Methionine + Acceptor (R09394, EC 4.1.99.22). Catalysed by GTP 3',8-cyclase / cyclic pyranopterin monophosphate synthase: MOCS1 (141141069).
2. (8S)-3',8-Cyclo-7,8-dihydroguanosine 5'-triphosphate => Precursor Z. (8S)-3',8-Cyclo-7,8-dihydroguanosine 5'-triphosphate + H2O <=> Precursor Z + Diphosphate (R11372, EC 4.6.1.17). Catalysed by GTP 3',8-cyclase / cyclic pyranopterin monophosphate synthase: MOCS1.
3. Precursor Z => Molybdopterin. Precursor Z + 2 Thiocarboxy-[sulfur-carrier protein] <=> Molybdopterin + 2 Sulfur-carrier protein (R09395, EC 2.8.1.12). Catalysed by molybdopterin synthase catalytic subunit: 141133145.
4. Molybdopterin => Adenylated molybdopterin. ATP + Molybdopterin <=> Diphosphate + Adenylated molybdopterin (R09726, EC 2.7.7.75). Catalysed by gephyrin: GPHN (141117686).
5. Adenylated molybdopterin => Molybdoenzyme molybdenum cofactor. Adenylated molybdopterin + Molybdate <=> Molybdoenzyme molybdenum cofactor + AMP + H2O (R09735, EC 2.10.1.1). Catalysed by gephyrin: GPHN.

Further reactions
- 7,8-Dihydroneopterin 3'-triphosphate => 7,8-Dihydroneopterin. 7,8-Dihydroneopterin 3'-triphosphate + 3 H2O <=> 7,8-Dihydroneopterin + 3 Orthophosphate (R04620, EC 3.1.3.1). Catalysed by alkaline phosphatase: 141139905, 141139906.
- Dihydropteroate => Dihydrofolate. ATP + Dihydropteroate + L-Glutamate <=> ADP + Orthophosphate + Dihydrofolate (R02237, EC 6.3.2.17). Catalysed by folylpolyglutamate synthase: FPGS (141108643).
- 7,8-Dihydroneopterin 3'-triphosphate => 6-Carboxy-5,6,7,8-tetrahydropterin. 7,8-Dihydroneopterin 3'-triphosphate + H2O <=> 6-Carboxy-5,6,7,8-tetrahydropterin + Acetaldehyde + Triphosphate (R09959, EC 4.1.2.50). Catalysed by 6-pyruvoyltetrahydropterin/6-carboxytetrahydropterin synthase: 141146827.
- Tetrahydrofolate <=> THF-L-glutamate. ATP + Tetrahydrofolate + L-Glutamate <=> ADP + Orthophosphate + THF-L-glutamate (R00942, EC 6.3.2.17). Catalysed by folylpolyglutamate synthase: FPGS.
- 6-Pyruvoyltetrahydropterin => 6-Lactoyl-5,6,7,8-tetrahydropterin. 6-Lactoyl-5,6,7,8-tetrahydropterin + NADP+ <=> 6-Pyruvoyltetrahydropterin + NADPH + H+ (R04285, EC 1.1.1.184, 1.1.1.21). Catalysed by aldehyde reductase: 141107864; carbonyl reductase 1: 141129265.
- Tetrahydrobiopterin => 4a-Hydroxytetrahydrobiopterin. L-Phenylalanine + Tetrahydrobiopterin + Oxygen <=> L-Tyrosine + 4a-Hydroxytetrahydrobiopterin (R07211, EC 1.14.16.1). Catalysed by phenylalanine-4-hydroxylase: PAH (141132196).
- 4a-Hydroxytetrahydrobiopterin => Dihydrobiopterin. 4a-Hydroxytetrahydrobiopterin <=> Dihydrobiopterin + H2O (R04734, EC 4.2.1.96). Catalysed by 4a-hydroxytetrahydrobiopterin dehydratase: PCBD1 (141106173), 141106221, PCBD2 (141132437).
- Dihydrobiopterin <=> Tetrahydrobiopterin. Dihydrobiopterin + NADH + H+ <=> Tetrahydrobiopterin + NAD+ (R01793, EC 1.5.1.34). Catalysed by dihydropteridine reductase: QDPR (141117031).
- Tetrahydrobiopterin => 4a-Hydroxytetrahydrobiopterin. L-Tyrosine + Tetrahydrobiopterin + Oxygen <=> 3,4-Dihydroxy-L-phenylalanine + 4a-Hydroxytetrahydrobiopterin (R07212, EC 1.14.16.2). Catalysed by tyrosine 3-monooxygenase: TH (141112174), 141134536.
- Tetrahydrobiopterin => 4a-Hydroxytetrahydrobiopterin. L-Tryptophan + Tetrahydrobiopterin + Oxygen <=> 5-Hydroxy-L-tryptophan + 4a-Hydroxytetrahydrobiopterin (R07213, EC 1.14.16.4). Catalysed by tryptophan 5-monooxygenase: TPH1 (141111897), TPH2 (141132054).
- Dihydrobiopterin <=> Tetrahydrobiopterin. Dihydrobiopterin + NADPH + H+ <=> Tetrahydrobiopterin + NADP+ (R01794, EC 1.5.1.34). Catalysed by dihydropteridine reductase: QDPR.
- Sepiapterin => 7,8-Dihydrobiopterin. 7,8-Dihydrobiopterin + NADP+ <=> Sepiapterin + NADPH + H+ (R02975, EC 1.1.1.184). Catalysed by carbonyl reductase 1: 141129265.
- 6-Pyruvoyltetrahydropterin => 6-(1'-Hydroxy-2'-oxopropyl)-tetrahydropterin. 6-(1'-Hydroxy-2'-oxopropyl)-tetrahydropterin + NADP+ <=> 6-Pyruvoyltetrahydropterin + NADPH + H+ (R11763, EC 1.1.1.213). Catalysed by aldo-keto reductase family 1 member C3: 141132855.
- 6-(1'-Hydroxy-2'-oxopropyl)-tetrahydropterin => Tetrahydrobiopterin. Tetrahydrobiopterin + NADP+ <=> 6-(1'-Hydroxy-2'-oxopropyl)-tetrahydropterin + NADPH + H+ (R11764, EC 1.1.1.21). Catalysed by aldehyde reductase: 141107864.
- Molybdoenzyme molybdenum cofactor => Thio-molybdenum cofactor. Molybdoenzyme molybdenum cofactor + L-Cysteine + Reduced acceptor + H+ <=> Thio-molybdenum cofactor + L-Alanine + H2O + Acceptor (R11583, EC 2.8.1.9). Catalysed by molybdenum cofactor sulfurtransferase: MOCOS (141144786).
- THF-polyglutamate <=> THF-polyglutamate. ATP + THF-polyglutamate(n) + L-Glutamate <=> ADP + Orthophosphate + THF-polyglutamate(n+1) (R04241, EC 6.3.2.17). Catalysed by folylpolyglutamate synthase: FPGS.
- THF-polyglutamate => Tetrahydrofolate. THF-polyglutamate + (n-1) H2O <=> Tetrahydrofolate + (n-1) L-Glutamate (R04242, EC 3.4.19.9). Catalysed by gamma-glutamyl hydrolase: 141133162, GGH (141145207).

Name of this pathway: Folate biosynthesis - Aquarana catesbeiana (American bullfrog)
KEGG pathway acat00790
Class: Metabolism > Metabolism of cofactors and vitamins

Modules complete in this genome
- Tetrahydrobiopterin biosynthesis, GTP => BH4 (M00842)
- Molybdenum cofactor biosynthesis, GTP => molybdenum cofactor (M00880)
